Dimethylallyl diphosphate biosynthesis in Filobacillus milosensis

Class: Isoprenoid biosynthesis. Proteins placed by automatic annotation (unreviewed entries).

Sub-pathway: dimethylallyl diphosphate from (2E)-4-hydroxy-3-methylbutenyl diphosphate
Step 1 of 1: 4-hydroxy-3-methylbut-2-enyl diphosphate reductase (EC 1.17.7.4). Genes: ispH (E3U55_00080, A0A4Y8ISJ5)
  isopentenyl diphosphate + 2 oxidized [2Fe-2S]-[ferredoxin] + H2O = (2E)-4-hydroxy-3-methylbut-2-enyl diphosphate + 2 reduced [2Fe-2S]-[ferredoxin] + 2 H(+) [RHEA:24488]
  dimethylallyl diphosphate + 2 oxidized [2Fe-2S]-[ferredoxin] + H2O = (2E)-4-hydroxy-3-methylbut-2-enyl diphosphate + 2 reduced [2Fe-2S]-[ferredoxin] + 2 H(+) [RHEA:24825]
